Biotin biosynthesis in Candidate division TM6 bacterium GW2011 GWF2 28 16

Genome GCA_001029715.1 (Other_Bacteria); 1 of 8 orthologous groups present.

- UbiE, Ubiquinone/menaquinone biosynthesis C-methylase UbiE/MenG (COG2226): US01_C0001G0350 (AKM81303.1, 256 aa), US01_C0001G0512 (AKM81461.1, 275 aa)
Not found in this genome: CypX (COG2124), BioW (COG1424), BioF (COG0156), BioA (COG0161), BioD (COG0132), BioB (COG0502), BirA2 (COG0340)
